Prephenate biosynthesis in Fannyhessea vaginae DSM 15829

Class: Metabolic intermediate biosynthesis. Proteins placed by automatic annotation (unreviewed entries).

Sub-pathway: prephenate from chorismate
Step 1 of 1: chorismate mutase (EC 5.4.99.5); prephenate dehydratase (EC 4.2.1.51). Genes: HMPREF0091_10837 (F1T5F9)
  chorismate = prephenate [RHEA:13897]
  prephenate + H(+) = 3-phenylpyruvate + CO2 + H2O [RHEA:21648]
